Organism: Chryseobacterium pennipullorum. Proteins placed by automatic annotation (unreviewed entries).

Sub-pathway: S-adenosyl-L-methionine from L-methionine
Step 1 of 1: methionine adenosyltransferase (EC 2.5.1.6). Genes: metK (DRF67_08110, A0A3D9B4M0)
  L-methionine + ATP + H2O = S-adenosyl-L-methionine + phosphate + diphosphate [RHEA:21080]

Pathway: S-adenosyl-L-methionine biosynthesis (amino-acid biosynthesis) in Chryseobacterium pennipullorum.
